One subsystem of Gut microbiome atlas model msp_0718, a genome-scale metabolic model of unclassified Rhodospirillales (metagenomic species pangenome msp_0718): 15 reactions.
The model file names no subsystems; reactions are grouped by the subsystem or pathway that their identifiers have in BiGG, VMH, KEGG or MetaCyc, so a group may be only a fragment of its pathway.

1. L-Serine hydro-lyase (adding indoleglycerol-phosphate), EC 4.2.1.20
   L-Serine + indol → H2O + L-Tryptophan  (cytosol)

2. L-Arogenate hydro-lyase (decarboxylating), EC 4.2.1.51, 4.2.1.91
   H+ + Pretyrosine → H2O + CO2 + L-Phenylalanine  (cytosol)

3. L-arogenate:NAD+ oxidoreductase, EC 1.3.1.43, 1.3.1.79
   NAD + Pretyrosine → NADH + CO2 + L-Tyrosine  (cytosol)

4. Phosphoenolpyruvate:D-erythrose-4-phosphate, EC 2.5.1.54, 4.1.2.15
   H2O + Phosphoenolpyruvate + D-Erythrose4-phosphate → Phosphate + H+ + DAHP  (cytosol)

5. 2-Dehydro-3-deoxy-D-arabino-heptonate 7-phosphate phosphate-lyase, EC 4.2.3.4, 4.6.1.3
   DAHP → Phosphate + H+ + 5-Dehydroquinate  (cytosol)

6. 3-Dehydroquinate hydro-lyase, EC 4.2.1.10
   5-Dehydroquinate → H2O + 3-Dehydroshikimate  (cytosol)

7. Shikimate:NADP+ 5-oxidoreductase, EC 1.1.1.25, 1.1.1.282
   NADP + Shikimate ⇌ NADPH + H+ + 3-Dehydroshikimate  (cytosol)

8. (1S,2R)-1-C-(indol-3-yl)glycerol 3-phosphate, EC 4.1.2.8, 4.2.1.20
   Glyceraldehyde3-phosphate + indol → Indoleglycerol phosphate  (cytosol)

9. ATP:shikimate 3-phosphotransferase, EC 2.7.1.71
   ATP + Shikimate → ADP + 3-phosphoshikimate  (cytosol)

10. Phosphoenolpyruvate:3-phosphoshikimate, EC 2.5.1.19
   Phosphoenolpyruvate + 3-phosphoshikimate ⇌ Phosphate + H+ + 5-O--1-Carboxyvinyl-3-phosphoshikimate  (cytosol)

11. 5-O-(1-Carboxyvinyl)-3-phosphoshikimate phosphate-lyase, EC 4.2.3.5
   5-O--1-Carboxyvinyl-3-phosphoshikimate → Phosphate + H+ + Chorismate  (cytosol)

12. Chorismate pyruvatemutase, EC 5.4.99.5
   Chorismate → Prephenate  (cytosol)

13. Prephenate hydro-lyase (decarboxylating), EC 4.2.1.51, 4.2.1.91
   H+ + Prephenate → H2O + CO2 + Phenylpyruvate  (cytosol)

14. Prephenate:NAD+ oxidoreductase(decarboxylating), EC 1.3.1.12, 1.3.1.43, 1.3.1.52
   NAD + Prephenate → NADH + CO2 + p-hydroxyphenylpyruvate  (cytosol)

15. Prephenate:NADP+ oxidoreductase(decarboxylating), EC 1.3.1.13, 1.3.1.43
   NADP + Prephenate → NADPH + CO2 + p-hydroxyphenylpyruvate  (cytosol)

Subsystem: Phenylalanine, tyrosine and tryptophan biosynthesis